Pathway: C5-Branched dibasic acid metabolism - Dickeya solani IPO 2222
KEGG pathway dso00660
Organism: Dickeya solani IPO 2222 (Prokaryotes > Bacteria > Enterobacteria > Dickeya)
Derived from the reference map by orthology, which does not show that the pathway is active here.
Class: Metabolism > Carbohydrate metabolism

Isoleucine biosynthesis, pyruvate => 2-oxobutanoate (module M00535, partly present):
1) Pyruvate => (R)-2-Methylmalate. Reaction R07399. No gene is listed for this step.
2) (R)-2-Methylmalate <=> 2-Methylmaleate. (R)-2-Methylmalate <=> 2-Methylmaleate + H2O (R03896, EC 4.2.1.35). Catalysed by 3-isopropylmalate/(R)-2-methylmalate dehydratase large subunit: A4U42_05585; 3-isopropylmalate/(R)-2-methylmalate dehydratase small subunit: leuD (A4U42_05590).
3) 2-Methylmaleate <=> D-erythro-3-Methylmalate. 2-Methylmaleate + H2O <=> D-erythro-3-Methylmalate (R03898, EC 4.2.1.35). Catalysed by 3-isopropylmalate/(R)-2-methylmalate dehydratase large subunit: A4U42_05585; 3-isopropylmalate/(R)-2-methylmalate dehydratase small subunit: leuD.
4) D-erythro-3-Methylmalate <=> 2-Oxobutanoate. 2-Oxobutanoate + CO2 + NADH + H+ <=> D-erythro-3-Methylmalate + NAD+ (R00994, EC 1.1.1.85). Catalysed by 3-isopropylmalate dehydrogenase: A4U42_05580.

Further reactions:
- Pyruvate => Parapyruvate. Parapyruvate <=> 2 Pyruvate (R00008, EC 4.1.3.17). Catalysed by 4-hydroxy-4-methyl-2-oxoglutarate aldolase: A4U42_02995, A4U42_16850.
- Pyruvate => (S)-2-Acetolactate. (S)-2-Acetolactate + CO2 <=> 2 Pyruvate (R00226, EC 2.2.1.6). Catalysed by acetolactate synthase I/II/III large subunit: A4U42_05565, A4U42_05630, A4U42_07745, A4U42_12465; acetolactate synthase I/III small subunit: ilvH (A4U42_05560), A4U42_05635; acetolactate synthase II small subunit: ilvM (A4U42_07740).
- (S)-2-Acetolactate => (R)-Acetoin. (S)-2-Acetolactate <=> (R)-Acetoin + CO2 (R02948, EC 4.1.1.5). Catalysed by acetolactate decarboxylase: A4U42_12460.
- Itaconate <=> Itaconyl-CoA. ATP + Itaconate + CoA <=> ADP + Orthophosphate + Itaconyl-CoA (R02404, EC 6.2.1.5). Catalysed by succinyl-CoA synthetase alpha subunit: A4U42_15365; succinyl-CoA synthetase beta subunit: sucC (A4U42_15360).
